# Homologous recombination - Pectobacterium araliae
KEGG pathway parl03440
Organism: Pectobacterium araliae (Prokaryotes > Bacteria > Enterobacteria > Pectobacterium)
The steps and any description are KEGG's general ones. This genome's genes are matched to them by orthology.
Only part of this genome's gene assignments is listed here.
Class: Genetic Information Processing > Replication and repair

## Genes
pnp (PEC302110_06260): polyribonucleotide nucleotidyltransferase [K00962; EC 2.7.7.8]
ruvC (PEC302110_18180): crossover junction endodeoxyribonuclease RuvC [K01159; EC 3.1.21.10]
dnaB (PEC302110_32460): replicative DNA helicase [K02314; EC 5.6.2.3]
dnaG (PEC302110_33650): DNA primase [K02316; EC 2.7.7.101]
polA (PEC302110_40470): DNA polymerase I [K02335; EC 2.7.7.7]
dnaE (PEC302110_09360): DNA polymerase III subunit alpha [K02337; EC 2.7.7.7]
dnaN (PEC302110_00020): DNA polymerase III subunit beta [K02338; EC 2.7.7.7]
holA (PEC302110_11720): DNA polymerase III subunit delta [K02340; EC 2.7.7.7]
holB (PEC302110_24010): DNA polymerase III subunit delta' [K02341; EC 2.7.7.7]
dnaQ (PEC302110_29350): DNA polymerase III subunit epsilon [K02342; EC 2.7.7.7]
dnaX (PEC302110_10590): DNA polymerase III subunit gamma/tau [K02343; EC 2.7.7.7]
priB (PEC302110_31970): primosomal replication protein N [K02686]
ssb1 (PEC302110_32680): single-strand DNA-binding protein [K03111]
sbcD (PEC302110_09860): DNA repair protein SbcD/Mre11 [K03547]
ruvB (PEC302110_18200): holliday junction DNA helicase RuvB [K03551; EC 5.6.2.4]
recA (PEC302110_29650): recombination protein RecA [K03553]
recX (PEC302110_29640): regulatory protein [K03565]
recD (PEC302110_08890): exodeoxyribonuclease V alpha subunit [K03581; EC 3.1.11.5]
recB (PEC302110_08880): exodeoxyribonuclease V beta subunit [K03582; EC 3.1.11.5]
recC (PEC302110_08860): exodeoxyribonuclease V gamma subunit [K03583; EC 3.1.11.5]
recO (PEC302110_28670): DNA repair protein RecO (recombination protein O) [K03584]
recF (PEC302110_00030): DNA replication and repair protein RecF [K03629]
recN (PEC302110_07570): DNA repair protein RecN (Recombination protein N) [K03631]
PEC302110_22290: RecQ family ATP-dependent DNA helicase [K03654; EC 5.6.2.4]
recG (PEC302110_40330): ATP-dependent DNA helicase RecG [K03655; EC 5.6.2.4]
uvrD (PEC302110_01920): ATP-dependent DNA helicase UvrD/PcrA/SRS2 [K03657; EC 5.6.2.4]
priA (PEC302110_38300): primosomal protein N' (replication factor Y) (superfamily II helicase) [K04066; EC 5.6.2.4]
recJ (PEC302110_06750): single-stranded-DNA-specific exonuclease [K07462; EC 3.1.-.-]
